Organism: Sclerurus mexicanus. Proteins placed by automatic annotation (unreviewed entries).

Member: alpha-1,3-mannosyl-glycoprotein 2-beta-N-acetylglucosaminyltransferase (EC 2.4.1.101). Genes: Mgat1 (SCLMEX_R14951, A0A7K8WTT5)
  N(4)-(alpha-D-Man-(1->3)-[alpha-D-Man-(1->3)-[alpha-D-Man-(1->6)]-alpha-D-Man-(1->6)]-beta-D-Man-(1->4)-beta-D-GlcNAc-(1->4)-beta-D-GlcNAc)-L-asparaginyl-[protein] (N-glucan mannose isomer 5A1,2) + UDP-N-acetyl-alpha-D-glucosamine = N(4)-{beta-D-GlcNAc-(1->2)-alpha-D-Man-(1->3)-[alpha-D-Man-(1->3)-[alpha-D-Man-(1->6)]-alpha-D-Man-(1->6)]-beta-D-Man-(1->4)-beta-D-GlcNAc-(1->4)-beta-D-GlcNAc}-L-asparaginyl-[protein] + UDP + H(+) [RHEA:11456]
Member: D-ribitol-5-phosphate cytidylyltransferase (EC 2.7.7.40). Genes: Ispd (SCLMEX_R04466, A0A7K8WIQ3)
  D-ribitol 5-phosphate + CTP + H(+) = CDP-L-ribitol + diphosphate [RHEA:12456]
  D-ribose 5-phosphate + CTP + H(+) = CDP-D-ribose + diphosphate [RHEA:53872]
  D-ribulose 5-phosphate + CTP + H(+) = CDP-D-ribulose + diphosphate [RHEA:53612]
Member: alpha-1,6-mannosyl-glycoprotein 2-beta-N-acetylglucosaminyltransferase (EC 2.4.1.143). Genes: Mgat2 (SCLMEX_R15034, A0A7K8WLX6)
  an N(4)-{beta-D-GlcNAc-(1->2)-alpha-D-Man-(1->3)-[alpha-D-Man-(1->6)]-beta-D-Man-(1->4)-beta-D-GlcNAc-(1->4)-beta-D-GlcNAc}-L-asparaginyl-[protein] + UDP-N-acetyl-alpha-D-glucosamine = N(4)-{beta-D-GlcNAc-(1->2)-alpha-D-Man-(1->3)-[beta-D-GlcNAc-(1->2)-alpha-D-Man-(1->6)]-beta-D-Man-(1->4)-beta-D-GlcNAc-(1->4)-beta-D-GlcNAc}-L-asparaginyl-[protein] + UDP + H(+) [RHEA:12941]
Member: glycoprotein 6-alpha-L-fucosyltransferase (EC 2.4.1.68). Genes: Fut8 (SCLMEX_R02187, A0A7K8WFR7)
  N(4)-{beta-D-GlcNAc-(1->2)-alpha-D-Man-(1->3)-[beta-D-GlcNAc-(1->2)-alpha-D-Man-(1->6)]-beta-D-Man-(1->4)-beta-D-GlcNAc-(1->4)-beta-D-GlcNAc}-L-asparaginyl-[protein] + GDP-beta-L-fucose = an N(4)-{beta-D-GlcNAc-(1->2)-alpha-D-Man-(1->3)-[beta-D-GlcNAc-(1->2)-alpha-D-Man-(1->6)]-beta-D-Man-(1->4)-beta-D-GlcNAc-(1->4)-[alpha-L-Fuc-(1->6)]-beta-D-GlcNAc}-L-asparaginyl-[protein] + GDP + H(+) [RHEA:12985]
Member: dolichyldiphosphatase (EC 3.6.1.43). Genes: Dolpp1 (SCLMEX_R01638, A0A7K8WHW8)
  a di-trans,poly-cis-dolichyl diphosphate + H2O = a di-trans,poly-cis-dolichyl phosphate + phosphate + H(+) [RHEA:14385]
Member: xylosylprotein 4-beta-galactosyltransferase (EC 2.4.1.133). Genes: B4galt7 (SCLMEX_R06301, A0A7K8VZX0)
  3-O-(beta-D-xylosyl)-L-seryl-[protein] + UDP-alpha-D-galactose = 3-O-(beta-D-galactosyl-(1->4)-beta-D-xylosyl)-L-seryl-[protein] + UDP + H(+) [RHEA:15297]
Member: N-acetylgalactosaminide beta-1,3-galactosyltransferase (EC 2.4.1.122). Genes: C1galt1 (SCLMEX_R03616, A0A7K8WPJ9)
  an N-acetyl-alpha-D-galactosaminyl derivative + UDP-alpha-D-galactose = a beta-D-galactosyl-(1->3)-N-acetyl-alpha-D-galactosaminyl derivative + UDP + H(+) [RHEA:15621]
Member: glucuronosyl-N-acetylglucosaminyl-proteoglycan 4-alpha-N-acetylglucosaminyltransferase (EC 2.4.1.224). Genes: Ext1c (SCLMEX_R00580, A0A7K8WZ59)
  3-O-{[(1->4)-beta-D-GlcA-(1->4)-alpha-D-GlcNAc](n)-(1->4)-beta-D-GlcA-(1->3)-beta-D-Gal-(1->3)-beta-D-Gal-(1->4)-beta-D-Xyl}-L-seryl-[protein] + UDP-N-acetyl-alpha-D-glucosamine = 3-O-{alpha-D-GlcNAc-[(1->4)-beta-D-GlcA-(1->4)-alpha-D-GlcNAc](n)-(1->4)-beta-D-GlcA-(1->3)-beta-D-Gal-(1->3)-beta-D-Gal-(1->4)-beta-D-Xyl}-L-seryl-[protein] + UDP + H(+) [RHEA:16213]
Member: alpha-1,6-mannosyl-glycoprotein 6-beta-N-acetylglucosaminyltransferase (EC 2.4.1.155). Genes: Mgat5b (SCLMEX_R08678, A0A7K8W3I0), Mgat5 (SCLMEX_R14284, A0A7K8WS70)
  N(4)-{beta-D-GlcNAc-(1->2)-[beta-D-GlcNAc-(1->4)]-alpha-D-Man-(1->3)-[beta-D-GlcNAc-(1->2)-alpha-D-Man-(1->6)]-beta-D-Man-(1->4)-beta-D-GlcNAc-(1->4)-beta-D-GlcNAc}-L-asparaginyl-[protein] + UDP-N-acetyl-alpha-D-glucosamine = N(4)-{beta-D-GlcNAc-(1->2)-[beta-D-GlcNAc-(1->4)]-alpha-D-Man-(1->3)-[beta-D-GlcNAc-(1->2)-[beta-D-GlcNAc-(1->6)]-alpha-D-Man-(1->6)]-beta-D-Man-(1->4)-beta-D-GlcNAc-(1->4)-beta-D-GlcNAc}-L-asparaginyl-[protein] + UDP + H(+) [RHEA:16921]
Member: dolichyl-phosphate-mannose--protein mannosyltransferase (EC 2.4.1.109). Genes: Pomt1 (SCLMEX_R13599, A0A7K8W7E9)
  a di-trans,poly-cis-dolichyl beta-D-mannosyl phosphate + L-seryl-[protein] = 3-O-(alpha-D-mannosyl)-L-seryl-[protein] + a di-trans,poly-cis-dolichyl phosphate + H(+) [RHEA:17377]
  a di-trans,poly-cis-dolichyl beta-D-mannosyl phosphate + L-threonyl-[protein] = 3-O-(alpha-D-mannosyl)-L-threonyl-[protein] + a di-trans,poly-cis-dolichyl phosphate + H(+) [RHEA:53396]
Member: N-acetyllactosamine synthase (EC 2.4.1.90). Genes: B4galt4 (SCLMEX_R05556, A0A7K8WBI7), B4galt2 (SCLMEX_R07777, A0A7K8WIY8), B4galt1 (SCLMEX_R01284, A0A7K8WPK2)
  N-acetyl-D-glucosamine + UDP-alpha-D-galactose = beta-D-galactosyl-(1->4)-N-acetyl-D-glucosamine + UDP + H(+) [RHEA:17745]
Member: dolichyl-phosphate beta-D-mannosyltransferase (EC 2.4.1.83). Genes: Dpm1 (SCLMEX_R10806, A0A7K8WA02)
  a di-trans,poly-cis-dolichyl phosphate + GDP-alpha-D-mannose = a di-trans,poly-cis-dolichyl beta-D-mannosyl phosphate + GDP [RHEA:21184]
Member: dolichyl-diphosphooligosaccharide--protein glycotransferase (EC 2.4.99.18). Genes: Stt3a (SCLMEX_R13931, A0A7K8WA18), Stt3b (SCLMEX_R06696, A0A7K8WNG4)
  a di-trans,poly-cis-dolichyl diphosphooligosaccharide + L-asparaginyl-[protein] = N(4)-(oligosaccharide-(1->4)-N-acetyl-beta-D-glucosaminyl-(1->4)-N-acetyl-beta-D-glucosaminyl)-L-asparaginyl-[protein] + a di-trans,poly-cis-dolichyl diphosphate + H(+) [RHEA:22980]
Member: galactosylgalactosylxylosylprotein 3-beta-glucuronosyltransferase (EC 2.4.1.135). Genes: B3gat1_0 (SCLMEX_R07638, A0A7K8W3M0), B3gat2 (SCLMEX_R03153, A0A7K8W4F6), B3gat1_1 (SCLMEX_R12886, A0A7K8WBU7)
  3-O-(beta-D-galactosyl-(1->3)-beta-D-galactosyl-(1->4)-beta-D-xylosyl)-L-seryl-[protein] + UDP-alpha-D-glucuronate = 3-O-(beta-D-GlcA-(1->3)-beta-D-Gal-(1->3)-beta-D-Gal-(1->4)-beta-D-Xyl)-L-seryl-[protein] + UDP + H(+) [RHEA:24168]
Member: GDP-Man:Man2GlcNAc2-PP-dolichol alpha-1,6-mannosyltransferase (EC 2.4.1.257); GDP-Man:Man1GlcNAc2-PP-dolichol alpha-1,3-mannosyltransferase (EC 2.4.1.132). Genes: Alg2 (SCLMEX_R03596, A0A7K8WB00)
  an alpha-D-Man-(1->3)-beta-D-Man-(1->4)-beta-D-GlcNAc-(1->4)-alpha-D-GlcNAc-diphospho-di-trans,poly-cis-dolichol + GDP-alpha-D-mannose = an alpha-D-Man-(1->3)-[alpha-D-Man-(1->6)]-beta-D-Man-(1->4)-beta-D-GlcNAc-(1->4)-alpha-D-GlcNAc-diphospho-di-trans,poly-cis-dolichol + GDP + H(+) [RHEA:29519]
  a beta-D-Man-(1->4)-beta-D-GlcNAc-(1->4)-alpha-D-GlcNAc-diphospho-di-trans,poly-cis-dolichol + GDP-alpha-D-mannose = an alpha-D-Man-(1->3)-beta-D-Man-(1->4)-beta-D-GlcNAc-(1->4)-alpha-D-GlcNAc-diphospho-di-trans,poly-cis-dolichol + GDP + H(+) [RHEA:29515]
Member: GDP-Man:Man3GlcNAc2-PP-dolichol alpha-1,2-mannosyltransferase (EC 2.4.1.131). Genes: Alg11 (SCLMEX_R08172, A0A7K8VZ71)
  an alpha-D-Man-(1->3)-[alpha-D-Man-(1->6)]-beta-D-Man-(1->4)-beta-D-GlcNAc-(1->4)-alpha-D-GlcNAc-diphospho-di-trans,poly-cis-dolichol + 2 GDP-alpha-D-mannose = an alpha-D-Man-(1->2)-alpha-D-Man-(1->2)-alpha-D-Man-(1->3)-[alpha-D-Man-(1->6)]-beta-D-Man-(1->4)-beta-D-GlcNAc-(1->4)-alpha-D-GlcNAc-diphospho-di-trans,poly-cis-dolichol + 2 GDP + 2 H(+) [RHEA:29523]
Member: dolichyl-P-Man:Man5GlcNAc2-PP-dolichol alpha-1,3-mannosyltransferase (EC 2.4.1.258). Genes: Alg3 (SCLMEX_R07491, A0A7K8WUJ2)
  an alpha-D-Man-(1->2)-alpha-D-Man-(1->2)-alpha-D-Man-(1->3)-[alpha-D-Man-(1->6)]-beta-D-Man-(1->4)-beta-D-GlcNAc-(1->4)-alpha-D-GlcNAc-diphospho-di-trans,poly-cis-dolichol + a di-trans,poly-cis-dolichyl beta-D-mannosyl phosphate = an alpha-D-Man-(1->2)-alpha-D-Man-(1->2)-alpha-D-Man-(1->3)-[alpha-D-Man-(1->3)-alpha-D-Man-(1->6)]-beta-D-Man-(1->4)-beta-D-GlcNAc-(1->4)-alpha-D-GlcNAc-diphospho-di-trans,poly-cis-dolichol + a di-trans,poly-cis-dolichyl phosphate + H(+) [RHEA:29527]
Member: dolichyl-P-Man:Man7GlcNAc2-PP-dolichol alpha-1,6-mannosyltransferase (EC 2.4.1.260). Genes: Alg12 (SCLMEX_R08689, A0A7K8VXR6)
  an alpha-D-Man-(1->2)-alpha-D-Man-(1->2)-alpha-D-Man-(1->3)-[alpha-D-Man-(1->2)-alpha-D-Man-(1->3)-alpha-D-Man-(1->6)]-beta-D-Man-(1->4)-beta-D-GlcNAc-(1->4)-alpha-D-GlcNAc-diphospho-di-trans,poly-cis-dolichol + a di-trans,poly-cis-dolichyl beta-D-mannosyl phosphate = an alpha-D-Man-(1->2)-alpha-D-Man-(1->2)-alpha-D-Man-(1->3)-[alpha-D-Man-(1->2)-alpha-D-Man-(1->3)-[alpha-D-Man-(1->6)]-alpha-D-Man-(1->6)]-beta-D-Man-(1->4)-beta-D-GlcNAc-(1->4)-alpha-D-GlcNAc-diphospho-di-trans,poly-cis-dolichol + a di-trans,poly-cis-dolichyl phosphate + H(+) [RHEA:29535]
Member: glucosylceramide beta-1,4-galactosyltransferase (EC 2.4.1.274). Genes: B4galt6 (SCLMEX_R05222, A0A7K8VW46), B4galt5 (SCLMEX_R05605, A0A7K8WPL9)
  a beta-D-glucosyl-(1<->1')-N-acylsphing-4-enine + UDP-alpha-D-galactose = a beta-D-Gal-(1->4)-beta-D-Glc-(1<->1)-Cer(d18:1(4E)) + UDP + H(+) [RHEA:31495]
Member: protein O-mannose beta-1,4-N-acetylglucosaminyltransferase (EC 2.4.1.312). Genes: Pomgnt2 (SCLMEX_R14610, A0A7K8W9Z0)
  3-O-(alpha-D-mannosyl)-L-threonyl-[protein] + UDP-N-acetyl-alpha-D-glucosamine = 3-O-(N-acetyl-beta-D-glucosaminyl-(1->4)-alpha-D-mannosyl)-L-threonyl-[protein] + UDP + H(+) [RHEA:37663]
Member: polypeptide N-acetylgalactosaminyltransferase (EC 2.4.1.41). Genes: Galnt16 (SCLMEX_R07911, A0A7K8VYB6), Galnt11 (SCLMEX_R05826, A0A7K8VYK1), Galnt7 (SCLMEX_R07042, A0A7K8WFI2), Galntl6 (SCLMEX_R07039, A0A7K8WGQ1), Galnt10 (SCLMEX_R07832, A0A7K8WMI7), Galnt2 (SCLMEX_R10697, A0A7K8WNX7), Galnt3 (SCLMEX_R07558, A0A7K8WWD1), Galnt14 (SCLMEX_R05990, A0A7K8X0M9)
  L-threonyl-[protein] + UDP-N-acetyl-alpha-D-galactosamine = a 3-O-[N-acetyl-alpha-D-galactosaminyl]-L-threonyl-[protein] + UDP + H(+) [RHEA:52424]
  L-seryl-[protein] + UDP-N-acetyl-alpha-D-galactosamine = a 3-O-[N-acetyl-alpha-D-galactosaminyl]-L-seryl-[protein] + UDP + H(+) [RHEA:23956]
Member: ditrans,polycis-polyprenyl diphosphate synthase [(2E,6E)-farnesyl diphosphate specific] (EC 2.5.1.87). Genes: Nus1 (SCLMEX_R01866, A0A7K8WMX2)
  n isopentenyl diphosphate + (2E,6E)-farnesyl diphosphate = a di-trans,poly-cis-polyprenyl diphosphate + n diphosphate [RHEA:53008]
Member. Genes: Pomgnt1 (SCLMEX_R08973, A0A7K8WWJ5)
  3-O-(alpha-D-mannosyl)-L-threonyl-[protein] + UDP-N-acetyl-alpha-D-glucosamine = 3-O-(N-acetyl-beta-D-glucosaminyl-(1->2)-alpha-D-mannosyl)-L-threonyl-[protein] + UDP + H(+) [RHEA:54128]
Member. Genes: Fut7 (SCLMEX_R02880, A0A7K8WR14)
  an N-acetyl-alpha-neuraminyl-(2->3)-beta-D-galactosyl-(1->4)-N-acetyl-beta-D-glucosaminyl derivative + GDP-beta-L-fucose = an alpha-Neu5Ac-(2->3)-beta-D-Gal-(1->4)-[alpha-L-Fuc-(1->3)]-beta-D-GlcNAc derivative + GDP + H(+) [RHEA:56076]
Member: 4-galactosyl-N-acetylglucosaminide 3-alpha-L-fucosyltransferase (EC 2.4.1.152). Genes: Fut9 (SCLMEX_R15142, A0A7K8VZH6)
  an N-acetyl-alpha-neuraminyl-(2->3)-beta-D-galactosyl-(1->4)-N-acetyl-beta-D-glucosaminyl derivative + GDP-beta-L-fucose = an alpha-Neu5Ac-(2->3)-beta-D-Gal-(1->4)-[alpha-L-Fuc-(1->3)]-beta-D-GlcNAc derivative + GDP + H(+) [RHEA:56076]
  a beta-D-galactosyl-(1->4)-N-acetyl-beta-D-glucosaminyl derivative + GDP-beta-L-fucose = a beta-D-galactosyl-(1->4)-[alpha-L-fucosyl-(1->3)]-N-acetyl-beta-D-glucosaminyl derivative + GDP + H(+) [RHEA:14257]
  a neolactoside nLc4Cer + GDP-beta-L-fucose = a neolactoside III(3)-alpha-Fuc-nLc4Cer + GDP + H(+) [RHEA:48376]
  an alpha-Neu5Ac-(2->3)-beta-D-Gal-(1->4)-beta-D-GlcNAc-(1->3)-beta-D-Gal-(1->4)-beta-D-GlcNAc derivative + GDP-beta-L-fucose = an alpha-Neu5Ac-(2->3)-beta-D-Gal-(1->4)-beta-D-GlcNAc-(1->3)-beta-D-Gal-(1->4)-[alpha-L-Fuc-(1->3)]-beta-D-GlcNAc derivative + GDP + H(+) [RHEA:68044]
  beta-D-Gal-(1->4)-beta-D-GlcNAc-(1->3)-beta-D-Gal-(1->4)-D-Glc + GDP-beta-L-fucose = beta-D-Gal-(1->4)-[alpha-L-Fuc-(1->3)]-beta-D-GlcNAc-(1->3)-beta-D-Gal-(1->4)-D-Glc + GDP + H(+) [RHEA:77187]
  an alpha-L-Fuc-(1->2)-beta-D-Gal-(1->4)-beta-D-GlcNAc derivative + GDP-beta-L-fucose = an alpha-L-Fuc-(1->2)-beta-D-Gal-(1->4)-[alpha-L-Fuc-(1->3)]-beta-D-GlcNAc derivative + GDP + H(+) [RHEA:77191]
  alpha-N-glycoloylneuraminosyl-(2->3)-beta-D-galactosyl-(1->4)-N-acetyl-beta-D-glucosaminyl-(1->3)-beta-D-galactosyl-(1->4)-N-acetyl-beta-D-glucosaminyl-(1->3)-beta-D-galactosyl-(1->4)-beta-D-glucosyl-(1<->1')-ceramide + GDP-beta-L-fucose = alpha-N-glycoloylneuraminosyl-(2->3)-beta-D-galactosyl-(1->4)-N-acetyl-beta-D-glucosaminyl-(1->3)-beta-D-galactosyl-(1->4)-[alpha-L-fucosyl-(1->3)]-N-acetyl-beta-D-glucosaminyl-(1->3)-beta-D-galactosyl-(1->4)-beta-D-glucosyl-(1<->1')-ceramide + GDP + H(+) [RHEA:48388]
  alpha-D-galactosyl-(1->3)-beta-D-galactosyl-(1->4)-N-acetyl-beta-D-glucosaminyl-(1->3)-beta-D-galactosyl-(1->4)-beta-D-glucosyl-(1<->1')-ceramide + GDP-beta-L-fucose = a neolactoside IV(3)-alpha-Gal,III(3)-alpha-Fuc-nLc4Cer + GDP + H(+) [RHEA:48380]
Member: 4-galactosyl-N-acetylglucosaminide 3-alpha-L-fucosyltransferase (EC 2.4.1.152); 3-galactosyl-N-acetylglucosaminide 4-alpha-L-fucosyltransferase (EC 2.4.1.65). Genes: Fut6 (SCLMEX_R10129, A0A7K8W105)
  an N-acetyl-alpha-neuraminyl-(2->3)-beta-D-galactosyl-(1->4)-N-acetyl-beta-D-glucosaminyl derivative + GDP-beta-L-fucose = an alpha-Neu5Ac-(2->3)-beta-D-Gal-(1->4)-[alpha-L-Fuc-(1->3)]-beta-D-GlcNAc derivative + GDP + H(+) [RHEA:56076]
  a beta-D-galactosyl-(1->4)-N-acetyl-beta-D-glucosaminyl derivative + GDP-beta-L-fucose = a beta-D-galactosyl-(1->4)-[alpha-L-fucosyl-(1->3)]-N-acetyl-beta-D-glucosaminyl derivative + GDP + H(+) [RHEA:14257]
  an alpha-Neu5Ac-(2->3)-beta-D-Gal-(1->4)-beta-D-GlcNAc-(1->3)-beta-D-Gal-(1->4)-[alpha-L-Fuc-(1->3)]-beta-D-GlcNAc derivative + GDP-beta-L-fucose = an alpha-Neu5Ac-(2->3)-beta-D-Gal-(1->4)-[alpha-L-Fuc-(1->3)]-beta-D-GlcNAc-(1->3)-beta-D-Gal-(1->4)-[alpha-L-Fuc-(1->3)]-beta-D-GlcNAc derivative + GDP + H(+) [RHEA:52864]
  beta-D-galactosyl-(1->4)-N-acetyl-D-glucosamine + GDP-beta-L-fucose = beta-D-galactosyl-(1->4)-[alpha-L-fucosyl-(1->3)]-N-acetyl-D-glucosamine + GDP + H(+) [RHEA:62824]
  a beta-D-galactosyl-(1->3)-N-acetyl-beta-D-glucosaminyl derivative + GDP-beta-L-fucose = a beta-D-galactosyl-(1->3)-[alpha-L-fucosyl-(1->4)]-N-acetyl-beta-D-glucosaminyl derivative + GDP + H(+) [RHEA:23628]
  an alpha-Neu5Ac-(2->3)-beta-D-Gal-(1->3)-D-GlcNAc derivative + GDP-beta-L-fucose = an alpha-Neu5Ac-(2->3)-beta-D-Gal-(1->3)-[alpha-L-Fuc-(1->4)]-beta-D-GlcNAc derivative + GDP + H(+) [RHEA:62904]
Member. Genes: Uggt1 (SCLMEX_R01009, A0A7K8WLU9)
  N(4)-(alpha-D-Man-(1->2)-alpha-D-Man-(1->2)-alpha-D-Man-(1->3)-[alpha-D-Man-(1->2)-alpha-D-Man-(1->3)-[alpha-D-Man-(1->2)-alpha-D-Man-(1->6)]-alpha-D-Man-(1->6)]-beta-D-Man-(1->4)-beta-D-GlcNAc-(1->4)-beta-D-GlcNAc)-L-asparaginyl-[protein] (N-glucan mannose isomer 9A1,2,3B1,2,3) + UDP-alpha-D-glucose = N(4)-(alpha-D-Glc-(1->3)-alpha-D-Man-(1->2)-alpha-D-Man-(1->2)-alpha-D-Man-(1->3)-[alpha-D-Man-(1->2)-alpha-D-Man-(1->3)-[alpha-D-Man-(1->2)-alpha-D-Man-(1->6)]-alpha-D-Man-(1->6)]-beta-D-Man-(1->4)-beta-D-GlcNAc-(1->4)-beta-D-GlcNAc)-L-asparaginyl-[protein] + UDP + H(+) [RHEA:61304]
Member: peptide-O-fucosyltransferase (EC 2.4.1.221). Genes: Pofut1 (SCLMEX_R01992, A0A7K8W463), Fut11 (SCLMEX_R03693, A0A7K8WQU0)
  L-seryl-[protein] + GDP-beta-L-fucose = 3-O-(alpha-L-fucosyl)-L-seryl-[protein] + GDP + H(+) [RHEA:63644]
  L-threonyl-[protein] + GDP-beta-L-fucose = 3-O-(alpha-L-fucosyl)-L-threonyl-[protein] + GDP + H(+) [RHEA:70491]
Member: peptide-O-fucosyltransferase (EC 2.4.1.221). Genes: Fut10 (SCLMEX_R10976, A0A7K8W606)
  L-threonyl-[protein] + GDP-beta-L-fucose = 3-O-(alpha-L-fucosyl)-L-threonyl-[protein] + GDP + H(+) [RHEA:70491]
  L-seryl-[protein] + GDP-beta-L-fucose = 3-O-(alpha-L-fucosyl)-L-seryl-[protein] + GDP + H(+) [RHEA:63644]
Member: polyprenal reductase (EC 1.3.1.94); 3-oxo-5alpha-steroid 4-dehydrogenase (NADP(+)) (EC 1.3.1.22). Genes: Srd5a3 (SCLMEX_R00851, A0A7K8WV91)
  a di-trans,poly-cis-dolichal + NADP(+) = a di-trans,poly-cis-polyprenal + NADPH + H(+) [RHEA:80727]
  17beta-hydroxy-5alpha-androstan-3-one + NADP(+) = testosterone + NADPH + H(+) [RHEA:50820]
  androst-4-ene-3,17-dione + NADPH + H(+) = 5alpha-androstan-3,17-dione + NADP(+) [RHEA:50816]
  a 3-oxo-5alpha-steroid + NADP(+) = a 3-oxo-Delta(4)-steroid + NADPH + H(+) [RHEA:54384]
Other members. Genes: Tmtc2 (SCLMEX_R04357, A0A7K8VW55), Ddost (SCLMEX_R07218, A0A7K8VXF1), Dad1 (SCLMEX_R10339, A0A7K8VZJ0), Galnt6 (SCLMEX_R02752, A0A7K8W0L5), Galnt1 (SCLMEX_R12649, A0A7K8W721), Rpn1 (SCLMEX_R13114, A0A7K8WAS0), Ogt (SCLMEX_R12212, A0A7K8WAT7), B4galt3_0 (SCLMEX_R12885, A0A7K8WBR6), Galnt4 (SCLMEX_R14954, A0A7K8WCA3), Tmtc3 (SCLMEX_R05174, A0A7K8WCH6), Tusc3 (SCLMEX_R13364, A0A7K8WDH0), Alg9 (SCLMEX_R03126, A0A7K8WGK8), Dpm2 (SCLMEX_R01655, A0A7K8WHB0), Ext1 (SCLMEX_R01078, A0A7K8WHP4), Galnt13 (SCLMEX_R00905, A0A7K8WJB1), Alg8 (SCLMEX_R04291, A0A7K8WJH1), Magt1 (SCLMEX_R06516, A0A7K8WK80), Galnt18 (SCLMEX_R14415, A0A7K8WKQ9), Galnt9 (SCLMEX_R01718, A0A7K8WS97), Ostc (SCLMEX_R06413, A0A7K8WSW3), Galnt17 (SCLMEX_R04201, A0A7K8WVQ5), Tmtc4 (SCLMEX_R08739, A0A7K8WX93), Rpn2 (SCLMEX_R01697, A0A7K8WZ16), Dpm3 (SCLMEX_R15153, A0A7K8WZL9)

Pathway: protein glycosylation (protein modification) in Sclerurus mexicanus.
